Lysine metabolism in Bryobacter aggregatus MPL3
Subsystem of EMBL GEMs Bryobacter aggregatus MPL3, a genome-scale metabolic model of Bryobacter aggregatus MPL3. It holds 6 reactions and 6 genes.
The model file names no subsystems; reactions are grouped by the subsystem or pathway that their identifiers have in BiGG, VMH, KEGG or MetaCyc, so a group may be only a fragment of its pathway.

reaction | equation | compartment | EC | gene rule | PMID
LYSMO: Lysine oxygenase | L-Lysine + O2 -> CO2 + H+ + H2O + 5-Aminopentanamide | cytosol | 1.13.12.2 | WP_031498988.1 | -
APENTAMAH | H2O + 5-Aminopentanamide -> 5-Aminopentanoate + Ammonia | cytosol | 3.5.1.30 | - | -
APTNAT: 5-aminopentanoate:2-oxoglutarate aminotransferase | 2-Oxoglutarate + 5-Aminopentanoate <-> L-Glutamate + 5-Oxopentanoate | cytosol | 2.6.1.48 | WP_031496549.1 | -
OXPTNDH: Glutarate-semialdehyde:NAD+ oxidoreductase | H2O + NAD+ + 5-Oxopentanoate -> 2 H+ + NADH + Glutarate | cytosol | 1.2.1.20 | WP_031499116.1 or WP_031500402.1 | -
GLCOAS: Glutaryl-CoA synthetase | ATP + CoA + Glutarate -> ADP + Phosphate + Glutaryl-CoA | cytosol | 6.2.1.6 | WP_031499823.1 | -
GLUTCOADHc: Glutaryl-CoA dehydrogenase (citosol) | FAD + H+ + Glutaryl-CoA -> Crotonoyl-CoA + CO2 + FADH2 | cytosol | 1.3.99.7 | WP_031495210.1 | -

Genes: WP_031496549.1, WP_031499823.1, WP_031495210.1, WP_031498988.1, WP_031499116.1, WP_031500402.1